MapMan bin: Protein modification > lipidation
Species: Citrus clementina
Database: MapMan bin assignment (PLAZA 5.0)
Identifier: 18.3
Parent bin: Protein modification
Child terms with annotated genes: Protein modification > lipidation > N-terminal myristoylation (2); Protein modification > lipidation > Cys-linked prenylation (4); Protein modification > lipidation > Cys-linked S-acylation (2); Protein modification > lipidation > glycophosphatidylinositol (GPI) anchor addition (27)

Protein modification > lipidation > N-terminal myristoylation (2):
- LOC18037440 (glycylpeptide N-tetradecanoyltransferase 1)
- LOC18037567 (glycylpeptide N-tetradecanoyltransferase 1)

Protein modification > lipidation > Cys-linked prenylation (4):
LOC18041537 LOC18045374 LOC18047603 LOC18050982

Protein modification > lipidation > Cys-linked S-acylation (2):
LOC18033818, LOC18055811

Protein modification > lipidation > glycophosphatidylinositol (GPI) anchor addition (27):
Ciclev10013765m.g, Ciclev10017339m.g, Ciclev10021087m.g, Ciclev10024315m.g, LOC18035921, LOC18036233, LOC18037448, LOC18040066, LOC18040217, LOC18040772, LOC18041684, LOC18045617, LOC18046400, LOC18046825, LOC18046944, LOC18046948, LOC18046952, LOC18047215, LOC18048174, LOC18048750, LOC18049122, LOC18049536, LOC18050855, LOC18051064, LOC18051907,
LOC18052451, LOC18055358
